EMBL GEMs Kordiimonas lipolytica M41: Methylglyoxal Metabolism
Organism: Kordiimonas lipolytica M41
4 reactions and 4 genes.
The model file names no subsystems; reactions are grouped by the subsystem or pathway that their identifiers have in BiGG, VMH, KEGG or MetaCyc, so a group may be only a fragment of its pathway.

- Dihydroxyacetone phosphate → Methylglyoxal + Phosphate in the cytosol. Methylglyoxal synthase (EC 4.2.3.3), spontaneous (no gene).
- H+ + Methylglyoxal + Nicotinamide adenine dinucleotide phosphate - reduced → L-Lactaldehyde + Nicotinamide adenine dinucleotide phosphate in the cytosol. L-Lactaldehyde:NADP+ 1-oxidoreductase (EC 1.2.1.49), encoded by WP_068148546.1.
- Reduced glutathione + Methylglyoxal → (R)-S-Lactoylglutathione in the cytosol. Lactoylglutathione lyase (EC 4.4.1.5), encoded by WP_068149942.1.
- H2O + (R)-S-Lactoylglutathione → Reduced glutathione + H+ + D-Lactate in the cytosol. Hydroxyacylglutathione hydrolase (EC 3.1.2.6), encoded by WP_068151706.1 or WP_068152080.1.

Genes: WP_068151706.1, WP_068152080.1, WP_068148546.1, WP_068149942.1